Organism: Hyphomonas adhaerens MHS-3. Proteins placed by automatic annotation (unreviewed entries).

Sub-pathway: D-ribose 5-phosphate from D-ribulose 5-phosphate (non-oxidative stage)
Step 1 of 1: ribose-5-phosphate isomerase (EC 5.3.1.6). Genes: rpiA (HAD_14492, A0A069E0M6)
  aldehydo-D-ribose 5-phosphate = D-ribulose 5-phosphate [RHEA:14657]

Sub-pathway: D-glyceraldehyde 3-phosphate and beta-D-fructose 6-phosphate from D-ribose 5-phosphate and D-xylulose 5-phosphate (non-oxidative stage)
Step 2 of 3: transaldolase (EC 2.2.1.2). Genes: tal (HAD_03310, A0A069E3G3)
  D-sedoheptulose 7-phosphate + D-glyceraldehyde 3-phosphate = D-erythrose 4-phosphate + beta-D-fructose 6-phosphate [RHEA:17053]

Sub-pathway: D-ribulose 5-phosphate from D-glucose 6-phosphate (oxidative stage)
Step 1 of 3: glucose-6-phosphate dehydrogenase (NADP(+)) (EC 1.1.1.49); glucose-6-phosphate dehydrogenase [NAD(P)(+)] (EC 1.1.1.363). Genes: zwf (HAD_12109, A0A069E1D0)
  D-glucose 6-phosphate + NADP(+) = 6-phospho-D-glucono-1,5-lactone + NADPH + H(+) [RHEA:15841]
Step 2 of 3: 6-phosphogluconolactonase (EC 3.1.1.31). Genes: pgl (HAD_12114, A0A069E1M5)
  6-phospho-D-glucono-1,5-lactone + H2O = 6-phospho-D-gluconate + H(+) [RHEA:12556]

Pathway: pentose phosphate pathway (carbohydrate degradation) in Hyphomonas adhaerens MHS-3.
